AGORA2 Acinetobacter johnsonii ANC 3681: Butanoate metabolism
Organism: Acinetobacter johnsonii ANC 3681
12 reactions and 21 genes.

reaction | equation | compartment | EC | gene rule | PMID
acyl-CoA dehydrogenase (hexanoyl-CoA) | proton + trans-Hex-2-enoyl-CoA + Nicotinamide adenine dinucleotide - reduced ⇌ Hexanoyl-CoA (n-C6:0CoA) + Nicotinamide adenine dinucleotide | cytosol | 1.3.8.1 | F946_RS07220 or F946_RS05100 or F946_RS11330 or F946_RS00460 | -
(R)-3-Hydroxybutanoate:NAD+ oxidoreductase | (R)-3-hydroxybutyrate + Nicotinamide adenine dinucleotide ⇌ Acetoacetate + proton + Nicotinamide adenine dinucleotide - reduced | cytosol | 1.1.1.30 | F946_RS08920 | -
R R butanediol dehydrogenase | R R 2 3 Butanediol + Nicotinamide adenine dinucleotide ⇌ (R)-Acetoin + proton + Nicotinamide adenine dinucleotide - reduced | cytosol | 1.1.1.4 | F946_RS04545 | -
acetoin dehydrogenase complex | (R)-Acetoin + Coenzyme A + Nicotinamide adenine dinucleotide ⇌ Acetaldehyde + Acetyl-CoA + proton + Nicotinamide adenine dinucleotide - reduced | cytosol | 2.3.1.190 | F946_RS04560 and F946_RS04570 and lpdA and F946_RS04565 | -
glutaryl-CoA dehydrogenase | Flavin adenine dinucleotide oxidized + glutaryl-CoA(5-) + proton → crotonoyl-CoA(4-) + Carbon dioxide + Flavin adenine dinucleotide reduced | cytosol | 1.3.8.6 | F946_RS04710 | -
acyl-CoA dehydrogenase (butanoyl-CoA) | crotonoyl-CoA(4-) + proton + Nicotinamide adenine dinucleotide - reduced ⇌ Butanoyl-CoA + Nicotinamide adenine dinucleotide | cytosol | 1.3.8.1 | (F946_RS00460 or F946_RS05100 or F946_RS11330 or F946_RS07220) or (F946_RS10365 or F946_RS07375 or F946_RS04295) | -
acyl-CoA dehydrogenase (butanoyl-CoA) | Butanoyl-CoA + Flavin adenine dinucleotide oxidized → crotonoyl-CoA(4-) + Flavin adenine dinucleotide reduced | cytosol | - | F946_RS11060 | -
Hydroxymethylglutaryl-CoA lyase | Hydroxymethylglutaryl-CoA → Acetoacetate + Acetyl-CoA | cytosol | 4.1.3.4 | F946_RS11080 or F946_RS11080 | -
acetoacetyl-CoA reductase reversible | Acetoacetyl-CoA + proton + Nicotinamide adenine dinucleotide phosphate - reduced → (S)-3-hydroxybutanoyl-CoA(4-) + Nicotinamide adenine dinucleotide phosphate | cytosol | - | F946_RS10605 or F946_RS10605 | -
(S)-3-Hydroxybutanoyl-coa[c] 3-epimerase | (S)-3-hydroxybutanoyl-CoA(4-) ⇌ (R)-3-hydroxybutanoyl-CoA(4-) | cytosol | 5.1.2.3 | (fadB or F946_RS13365) or (fadB or F946_RS13365) | -
(S,S)-Butane-2,3-diol:NAD+ oxidoreductase | (S,S)-2,3-Butanediol + Nicotinamide adenine dinucleotide ⇌ (S)-Acetoin + proton + Nicotinamide adenine dinucleotide - reduced | cytosol | 1.1.1.76 | F946_RS04545 or F946_RS04550 | -
succinate-semialdehyde dehydrogenase (NAD), reversible | Water + Nicotinamide adenine dinucleotide + Succinic semialdehyde ⇌ 2 proton + Nicotinamide adenine dinucleotide - reduced + Succinate | cytosol | 1.2.1.16, 1.2.1.24 | F946_RS07390 | -

Genes: fadB, F946_RS13365, F946_RS00460, F946_RS05100, F946_RS11330, F946_RS07220, F946_RS10365, F946_RS07375, F946_RS04295, F946_RS11060, F946_RS04560, F946_RS04570, lpdA, F946_RS04565, F946_RS08920, F946_RS04545, F946_RS04710, F946_RS11080, F946_RS10605, F946_RS04550, F946_RS07390